Organism: Selaginella moellendorffii. Proteins placed by automatic annotation (unreviewed entries).

Sub-pathway: L-valine from pyruvate
Step 1 of 4: acetolactate synthase (EC 2.2.1.6). Genes: SELMODRAFT_90109 (D8RCB1), SELMODRAFT_269200 (D8SUH1), SELMODRAFT_235635 (D8SZY8), SELMODRAFT_130605 (D8T363)
  2 pyruvate + H(+) = (2S)-2-acetolactate + CO2 [RHEA:25249]
Step 2 of 4: ketol-acid reductoisomerase (NADP(+)) (EC 1.1.1.86); ketol-acid reductoisomerase [NAD(P)(+)] (EC 1.1.1.383). Genes: SELMODRAFT_157966 (D8SSR5), SELMODRAFT_159622 (D8SZ86)
  (2R)-2,3-dihydroxy-3-methylbutanoate + NADP(+) = (2S)-2-acetolactate + NADPH + H(+) [RHEA:22068]
  (2R,3R)-2,3-dihydroxy-3-methylpentanoate + NADP(+) = (S)-2-ethyl-2-hydroxy-3-oxobutanoate + NADPH + H(+) [RHEA:13493]
Step 3 of 4: dihydroxy-acid dehydratase (EC 4.2.1.9). Genes: SELMODRAFT_165632 (D8QVL8), SELMODRAFT_233520 (D8SAB4)
  (2R)-2,3-dihydroxy-3-methylbutanoate = 3-methyl-2-oxobutanoate + H2O [RHEA:24809]
  (2R,3R)-2,3-dihydroxy-3-methylpentanoate = (S)-3-methyl-2-oxopentanoate + H2O [RHEA:27694]

Not placed at a step:
Other members. Genes: SELMODRAFT_107328 (D8S3D7), SELMODRAFT_111081 (D8S7U8)

Pathway: L-valine biosynthesis (amino-acid biosynthesis) in Selaginella moellendorffii.
